EMBL GEMs Rhodococcus zopfii NBRC 100606 JCM 9919: Membrane Lipid Metabolism
Organism: Rhodococcus zopfii NBRC 100606 JCM 9919
50 reactions and 35 genes.
The model file names no subsystems; reactions are grouped by the subsystem or pathway that their identifiers have in BiGG, VMH, KEGG or MetaCyc, so a group may be only a fragment of its pathway.

1. Acyl-CoA dehydrogenase (butanoyl-CoA), EC 1.3.99.3
   Butanoyl-CoA + Flavin adenine dinucleotide oxidized ⇌ Crotonoyl-CoA + Flavin adenine dinucleotide reduced  (cytosol)
   Genes: WP_072809446.1 or WP_072810377.1 or WP_072810503.1 or WP_072815303.1 or WP_072815740.1

2. 3-hydroxyacyl-CoA dehydratase (3-hydroxybutanoyl-CoA), EC 4.2.1.55
   (S)-3-Hydroxybutanoyl-CoA ⇌ Crotonoyl-CoA + H2O  (cytosol)
   Genes: WP_072808659.1 or WP_072809208.1 or WP_072809221.1 or WP_072809505.1 or WP_072810726.1 or WP_072811415.1 or WP_072812026.1 or WP_072814142.1 or WP_072815308.1 or WP_072815449.1

3. Acyl-CoA dehydrogenase (hexanoyl-CoA), EC 1.3.99.3
   Flavin adenine dinucleotide oxidized + Hexanoyl-CoA (n-C6:0CoA) ⇌ Flavin adenine dinucleotide reduced + Trans-Hex-2-enoyl-CoA  (cytosol)
   Genes: WP_072809446.1 or WP_072810377.1 or WP_072810503.1 or WP_072815303.1 or WP_072815740.1

4. 3-hydroxyacyl-CoA dehydratase (3-hydroxyhexanoyl-CoA), EC 4.2.1.74
   (S)-3-Hydroxyhexanoyl-CoA ⇌ H2O + Trans-Hex-2-enoyl-CoA  (cytosol)
   Genes: WP_072808659.1 or WP_072809208.1 or WP_072809221.1 or WP_072809505.1 or WP_072810726.1 or WP_072811415.1 or WP_072812026.1 or WP_072814142.1 or WP_072814176.1 or WP_072815308.1 or WP_072815449.1

5. Acyl-CoA dehydrogenase (octanoyl-CoA), EC 1.3.99.3
   Flavin adenine dinucleotide oxidized + Octanoyl-CoA (n-C8:0CoA) ⇌ Flavin adenine dinucleotide reduced + Trans-Oct-2-enoyl-CoA  (cytosol)
   Genes: WP_072809446.1 or WP_072810377.1 or WP_072810503.1 or WP_072815303.1 or WP_072815740.1

6. 3-hydroxyacyl-CoA dehydratase (3-hydroxyoctanoyl-CoA), EC 4.2.1.74
   (S)-3-Hydroxyoctanoyl-CoA ⇌ H2O + Trans-Oct-2-enoyl-CoA  (cytosol)
   Genes: WP_072808659.1 or WP_072809208.1 or WP_072809221.1 or WP_072809505.1 or WP_072810726.1 or WP_072811415.1 or WP_072812026.1 or WP_072814142.1 or WP_072814176.1 or WP_072815308.1 or WP_072815449.1

7. Acyl-CoA dehydrogenase (dodecanoyl-CoA), EC 1.3.99.3
   Dodecanoyl-CoA (n-C12:0CoA) + Flavin adenine dinucleotide oxidized → Trans-Dodec-2-enoyl-CoA + Flavin adenine dinucleotide reduced  (cytosol)
   Genes: WP_072809446.1 or WP_072810377.1 or WP_072810503.1 or WP_072815303.1 or WP_072815740.1

8. 3-hydroxyacyl-CoA dehydratase (3-hydroxydodecanoyl-CoA), EC 4.2.1.74
   (S)-3-Hydroxydodecanoyl-CoA ⇌ Trans-Dodec-2-enoyl-CoA + H2O  (cytosol)
   Genes: WP_072808659.1 or WP_072809208.1 or WP_072809221.1 or WP_072809505.1 or WP_072810726.1 or WP_072811415.1 or WP_072812026.1 or WP_072814142.1 or WP_072815308.1 or WP_072815449.1

9. Acyl-CoA dehydrogenase (tetradecanoyl-CoA), EC 1.3.99.3
   Flavin adenine dinucleotide oxidized + Tetradecanoyl-CoA (n-C14:0CoA) ⇌ Flavin adenine dinucleotide reduced + Trans-Tetradec-2-enoyl-CoA  (cytosol)
   Genes: WP_072809446.1 or WP_072810377.1 or WP_072810503.1 or WP_072815303.1 or WP_072815740.1

10. 3-cis-2-trans-enoyl-CoA isomerase, EC 5.3.3.8
   Tetradecenoyl-CoA (n-C14:1CoA) ⇌ Trans-Tetradec-2-enoyl-CoA  (cytosol)
   Genes: WP_072808659.1 or WP_072809208.1 or WP_072809221.1 or WP_072809505.1 or WP_072810726.1 or WP_072811415.1 or WP_072812026.1 or WP_072814142.1

11. 3-hydroxyacyl-CoA dehydratase (3-hydroxytetradecanoyl-CoA), EC 4.2.1.74
   (S)-3-Hydroxytetradecanoyl-CoA ⇌ H2O + Trans-Tetradec-2-enoyl-CoA  (cytosol)
   Genes: WP_072808659.1 or WP_072809208.1 or WP_072809221.1 or WP_072809505.1 or WP_072810726.1 or WP_072811415.1 or WP_072812026.1 or WP_072814142.1 or WP_072814176.1 or WP_072815308.1 or WP_072815449.1

12. Acyl-CoA dehydrogenase (octadecanoyl-CoA)
   Flavin adenine dinucleotide oxidized + Stearoyl-CoA (n-C18:0CoA) ⇌ Flavin adenine dinucleotide reduced + Trans-Octadec-2-enoyl-CoA  (cytosol)
   Genes: WP_072809446.1 or WP_072810377.1 or WP_072810503.1 or WP_072815303.1 or WP_072815740.1

13. 3-cis-2-trans-enoyl-CoA isomerase, EC 5.3.3.8
   Octadecenoyl-CoA (n-C18:1CoA) ⇌ Trans-Octadec-2-enoyl-CoA  (cytosol)
   Genes: WP_072808659.1 or WP_072809208.1 or WP_072809221.1 or WP_072809505.1 or WP_072810726.1 or WP_072811415.1 or WP_072812026.1 or WP_072814142.1

14. 3-hydroxyacyl-CoA dehydratase (3-hydroxyoctadecanoyl-CoA), EC 4.2.1.134
   (S)-3-Hydroxyoctadecanoyl-CoA ⇌ H2O + Trans-Octadec-2-enoyl-CoA  (cytosol)
   Genes: WP_072808659.1 or WP_072809208.1 or WP_072809221.1 or WP_072809505.1 or WP_072810726.1 or WP_072811415.1 or WP_072812026.1 or WP_072814142.1 or WP_072815449.1

15. 3-cis-2-trans-enoyl-CoA isomerase, EC 5.3.3.8
   Hexadecenoyl-CoA (n-C16:1CoA) ⇌ Trans-Hexadec-2-enoyl-CoA  (cytosol)
   Genes: WP_072808659.1 or WP_072809208.1 or WP_072809221.1 or WP_072809505.1 or WP_072810726.1 or WP_072811415.1 or WP_072812026.1 or WP_072814142.1

16. Acyl-CoA dehydrogenase (hexadecanoyl-CoA), EC 1.3.99.3
   Flavin adenine dinucleotide oxidized + Palmitoyl-CoA (n-C16:0CoA) ⇌ Flavin adenine dinucleotide reduced + Trans-Hexadec-2-enoyl-CoA  (cytosol)
   Genes: WP_072809446.1 or WP_072810377.1 or WP_072810503.1 or WP_072815303.1 or WP_072815740.1

17. 3-hydroxyacyl-CoA dehydratase (3-hydroxyhexadecanoyl-CoA), EC 4.2.1.74
   (S)-3-Hydroxyhexadecanoyl-CoA ⇌ H2O + Trans-Hexadec-2-enoyl-CoA  (cytosol)
   Genes: WP_072808659.1 or WP_072809208.1 or WP_072809221.1 or WP_072809505.1 or WP_072810726.1 or WP_072811415.1 or WP_072812026.1 or WP_072814142.1 or WP_072814176.1 or WP_072815308.1 or WP_072815449.1

18. Acetyl-CoA C-acetyltransferase, EC 2.3.1.9
   2 Acetyl-CoA ⇌ Acetoacetyl-CoA + Coenzyme A  (cytosol)
   Genes: WP_072809210.1 or WP_072811832.1 or WP_072812010.1 or WP_072812878.1 or WP_072814166.1 or WP_072814198.1 or WP_072814507.1 or WP_072814522.1 or WP_072815561.1 or WP_072815642.1 or WP_072816482.1

19. 3-hydroxyacyl-CoA dehydrogenase (acetoacetyl-CoA), EC 1.1.1.35
   Acetoacetyl-CoA + H+ + Nicotinamide adenine dinucleotide - reduced ⇌ (S)-3-Hydroxybutanoyl-CoA + Nicotinamide adenine dinucleotide  (cytosol)
   Genes: WP_072814106.1 or WP_072815449.1

20. 3-hydroxyacyl-CoA dehydrogenase (acetoacetyl-CoA), EC 1.1.1.35
   (S)-3-Hydroxybutanoyl-CoA + Nicotinamide adenine dinucleotide → Acetoacetyl-CoA + H+ + Nicotinamide adenine dinucleotide - reduced  (cytosol)
   Genes: WP_072809102.1 or WP_072815449.1

21. 3-ketoacyl-CoA thiolase, EC 2.3.1.9
   Acetoacetyl-CoA + Coenzyme A → 2 Acetyl-CoA  (cytosol)
   Genes: WP_072809210.1 or WP_072811832.1 or WP_072815561.1

22. Acetyl-CoA C-acyltransferase (butanoyl-CoA) (r), EC 2.3.1.9
   Acetyl-CoA + Butanoyl-CoA ⇌ 3-Oxohexanoyl-CoA + Coenzyme A  (cytosol)
   Genes: WP_072809210.1 or WP_072811832.1 or WP_072812878.1 or WP_072814198.1 or WP_072814522.1 or WP_072815561.1 or WP_072815642.1

23. 3-hydroxyacyl-CoA dehydrogenase (3-oxohexanoyl-CoA), EC 1.1.1.35
   3-Oxohexanoyl-CoA + H+ + Nicotinamide adenine dinucleotide - reduced ⇌ (S)-3-Hydroxyhexanoyl-CoA + Nicotinamide adenine dinucleotide  (cytosol)
   Genes: WP_072814106.1 or WP_072815449.1

24. 3-hydroxyacyl-CoA dehydrogenase (3-oxohexanoyl-CoA), EC 1.1.1.35
   (S)-3-Hydroxyhexanoyl-CoA + Nicotinamide adenine dinucleotide → 3-Oxohexanoyl-CoA + H+ + Nicotinamide adenine dinucleotide - reduced  (cytosol)
   Genes: WP_072809102.1 or WP_072815449.1

25. Acetyl-CoA C-acyltransferase (hexanoyl-CoA) (r), EC 2.3.1.9
   Acetyl-CoA + Hexanoyl-CoA (n-C6:0CoA) ⇌ 3-Oxooctanoyl-CoA + Coenzyme A  (cytosol)
   Genes: WP_072809210.1 or WP_072811832.1 or WP_072812878.1 or WP_072814198.1 or WP_072814522.1 or WP_072815561.1 or WP_072815642.1

26. 3-hydroxyacyl-CoA dehydrogenase (3-oxooctanoyl-CoA), EC 1.1.1.35
   3-Oxooctanoyl-CoA + H+ + Nicotinamide adenine dinucleotide - reduced ⇌ (S)-3-Hydroxyoctanoyl-CoA + Nicotinamide adenine dinucleotide  (cytosol)
   Genes: WP_072814106.1 or WP_072815449.1

27. 3-hydroxyacyl-CoA dehydrogenase (3-oxooctanoyl-CoA), EC 1.1.1.35
   (S)-3-Hydroxyoctanoyl-CoA + Nicotinamide adenine dinucleotide → 3-Oxooctanoyl-CoA + H+ + Nicotinamide adenine dinucleotide - reduced  (cytosol)
   Genes: WP_072809102.1 or WP_072815449.1

28. Acetyl-CoA C-acyltransferase (octanoyl-CoA) (r), EC 2.3.1.9
   Acetyl-CoA + Octanoyl-CoA (n-C8:0CoA) ⇌ 3-Oxodecanoyl-CoA + Coenzyme A  (cytosol)
   Genes: WP_072809210.1 or WP_072811832.1 or WP_072812878.1 or WP_072814198.1 or WP_072814522.1 or WP_072815561.1 or WP_072815642.1

29. 3-hydroxyacyl-CoA dehydrogenase (3-oxodecanoyl-CoA), EC 1.1.1.35
   3-Oxodecanoyl-CoA + H+ + Nicotinamide adenine dinucleotide - reduced ⇌ (S)-3-Hydroxydecanoyl-CoA + Nicotinamide adenine dinucleotide  (cytosol)
   Genes: WP_072814106.1 or WP_072815449.1

30. 3-hydroxyacyl-CoA dehydratase (3-hydroxydecanoyl-CoA), EC 4.2.1.74
   (S)-3-Hydroxydecanoyl-CoA ⇌ Trans-Dec-2-enoyl-CoA + H2O  (cytosol)
   Genes: WP_072808659.1 or WP_072809208.1 or WP_072809221.1 or WP_072809505.1 or WP_072810726.1 or WP_072811415.1 or WP_072812026.1 or WP_072814142.1 or WP_072814176.1 or WP_072815308.1 or WP_072815449.1

31. Acyl-CoA dehydrogenase (decanoyl-CoA), EC 1.3.99.3
   Decanoyl-CoA (n-C10:0CoA) + Flavin adenine dinucleotide oxidized ⇌ Trans-Dec-2-enoyl-CoA + Flavin adenine dinucleotide reduced  (cytosol)
   Genes: WP_072809446.1 or WP_072810377.1 or WP_072810503.1 or WP_072815303.1 or WP_072815740.1

32. 3-hydroxyacyl-CoA dehydrogenase (3-oxodecanoyl-CoA), EC 1.1.1.35
   (S)-3-Hydroxydecanoyl-CoA + Nicotinamide adenine dinucleotide → 3-Oxodecanoyl-CoA + H+ + Nicotinamide adenine dinucleotide - reduced  (cytosol)
   Genes: WP_072809102.1 or WP_072815449.1

33. Acetyl-CoA C-acyltransferase (dodecanoyl-CoA) (r), EC 2.3.1.9
   Acetyl-CoA + Dodecanoyl-CoA (n-C12:0CoA) ⇌ 3-Oxotetradecanoyl-CoA + Coenzyme A  (cytosol)
   Genes: WP_072809210.1 or WP_072811832.1 or WP_072812878.1 or WP_072814198.1 or WP_072814522.1 or WP_072815561.1 or WP_072815642.1

34. 3-hydroxyacyl-CoA dehydrogenase (3-oxotetradecanoyl-CoA), EC 1.1.1.35
   3-Oxotetradecanoyl-CoA + H+ + Nicotinamide adenine dinucleotide - reduced ⇌ (S)-3-Hydroxytetradecanoyl-CoA + Nicotinamide adenine dinucleotide  (cytosol)
   Genes: WP_072814106.1 or WP_072815449.1

35. 3-hydroxyacyl-CoA dehydrogenase (3-oxotetradecanoyl-CoA), EC 1.1.1.35
   (S)-3-Hydroxytetradecanoyl-CoA + Nicotinamide adenine dinucleotide → 3-Oxotetradecanoyl-CoA + H+ + Nicotinamide adenine dinucleotide - reduced  (cytosol)
   Genes: WP_072809102.1 or WP_072815449.1

36. Acetyl-CoA C-acyltransferase (tetradecanoyl-CoA) (r), EC 2.3.1.9
   Acetyl-CoA + Tetradecanoyl-CoA (n-C14:0CoA) ⇌ 3-Oxohexadecanoyl-CoA + Coenzyme A  (cytosol)
   Genes: WP_072809210.1 or WP_072811832.1 or WP_072812878.1 or WP_072814198.1 or WP_072814522.1 or WP_072815561.1 or WP_072815642.1

37. 3-hydroxyacyl-CoA dehydrogenase (3-oxohexadecanoyl-CoA), EC 1.1.1.35
   3-Oxohexadecanoyl-CoA + H+ + Nicotinamide adenine dinucleotide - reduced ⇌ (S)-3-Hydroxyhexadecanoyl-CoA + Nicotinamide adenine dinucleotide  (cytosol)
   Genes: WP_072814106.1 or WP_072815449.1

38. 3-hydroxyacyl-CoA dehydrogenase (3-oxohexadecanoyl-CoA), EC 1.1.1.35
   (S)-3-Hydroxyhexadecanoyl-CoA + Nicotinamide adenine dinucleotide → 3-Oxohexadecanoyl-CoA + H+ + Nicotinamide adenine dinucleotide - reduced  (cytosol)
   Genes: WP_072809102.1 or WP_072815449.1

39. Acetyl-CoA acyltransferase (hexadecanoyl-CoA), (r)
   3-Oxooctadecanoyl-CoA + Coenzyme A ⇌ Acetyl-CoA + Palmitoyl-CoA (n-C16:0CoA)  (cytosol)
   Genes: WP_072809210.1 or WP_072811832.1 or WP_072812878.1 or WP_072814198.1 or WP_072815561.1 or WP_072815642.1

40. Acetyl-CoA carboxylase, EC 6.4.1.2
   Acetyl-CoA + ATP + Bicarbonate → ADP + H+ + Malonyl-CoA + Phosphate  (cytosol)
   Genes: (WP_068157911.1 and WP_072809262.1) or (WP_072810383.1 and WP_072811638.1)

41. Malonyl-CoA-ACP transacylase, EC 2.3.1.86
   Acyl carrier protein + Malonyl-CoA ⇌ Coenzyme A + Malonyl-[acyl-carrier protein]  (cytosol)
   Genes: WP_072814853.1

42. Beta-ketoacyl-ACP synthase, EC 2.3.1.86
   Acetyl-ACP + H+ + Malonyl-[acyl-carrier protein] → Acyl carrier protein + Acetoacetyl-ACP + CO2  (cytosol)
   Genes: WP_072810139.1

43. Acetyl-CoA ACP transacylase, EC 2.3.1.86
   Acyl carrier protein + Acetyl-CoA ⇌ Acetyl-ACP + Coenzyme A  (cytosol)
   Genes: WP_072810139.1

44. Beta-ketoacyl-ACP synthase (2), EC 2.3.1.180
   Acetyl-CoA + H+ + Malonyl-[acyl-carrier protein] → Acetoacetyl-ACP + CO2 + Coenzyme A  (cytosol)
   Genes: WP_072810139.1

45. Malonyl-ACP decarboxylase, EC 4.1.1.87
   H+ + Malonyl-[acyl-carrier protein] → Acetyl-ACP + CO2  (cytosol)
   Genes: WP_072810139.1

46. Acetyl-CoA C-acyltransferase (decanoyl-CoA) (r), EC 2.3.1.9
   3-Oxododecanoyl-CoA + Coenzyme A → Acetyl-CoA + Decanoyl-CoA (n-C10:0CoA)  (cytosol)
   Genes: WP_072809210.1 or WP_072811832.1 or WP_072812878.1 or WP_072814198.1 or WP_072814522.1 or WP_072815561.1 or WP_072815642.1

47. 3-hydroxyacyl-CoA dehydrogenase (3-oxododecanoyl-CoA), EC 1.1.1.35
   3-Oxododecanoyl-CoA + H+ + Nicotinamide adenine dinucleotide - reduced ⇌ (S)-3-Hydroxydodecanoyl-CoA + Nicotinamide adenine dinucleotide  (cytosol)
   Genes: WP_072814106.1 or WP_072815449.1

48. 3-hydroxyacyl-CoA dehydrogenase (3-oxododecanoyl-CoA), EC 1.1.1.35
   (S)-3-Hydroxydodecanoyl-CoA + Nicotinamide adenine dinucleotide → 3-Oxododecanoyl-CoA + H+ + Nicotinamide adenine dinucleotide - reduced  (cytosol)
   Genes: WP_072809102.1 or WP_072815449.1

49. 3-hydroxyacyl-CoA dehydrogenase (3-oxooctadecanoyl-CoA), peroxisomal, EC 1.1.1.35
   3-Oxooctadecanoyl-CoA + H+ + Nicotinamide adenine dinucleotide - reduced ⇌ (S)-3-Hydroxyoctadecanoyl-CoA + Nicotinamide adenine dinucleotide  (cytosol)
   Genes: WP_072814106.1 or WP_072815449.1

50. 3-hydroxyacyl-CoA dehydrogenase (3-oxooctadecanoyl-CoA), EC 1.1.1.35
   (S)-3-Hydroxyoctadecanoyl-CoA + Nicotinamide adenine dinucleotide → 3-Oxooctadecanoyl-CoA + H+ + Nicotinamide adenine dinucleotide - reduced  (cytosol)
   Genes: WP_072815449.1

Genes: WP_072809210.1, WP_072811832.1, WP_072812010.1, WP_072812878.1, WP_072814166.1, WP_072814198.1, WP_072814507.1, WP_072814522.1, WP_072815561.1, WP_072815642.1, WP_072816482.1, WP_068157911.1, WP_072809262.1, WP_072810383.1, WP_072811638.1, WP_072809446.1, WP_072810377.1, WP_072810503.1, WP_072815303.1, WP_072815740.1, WP_072810139.1, WP_072808659.1, WP_072809208.1, WP_072809221.1, WP_072809505.1, WP_072810726.1, WP_072811415.1, WP_072812026.1, WP_072814142.1, WP_072815308.1, WP_072815449.1, WP_072814176.1, WP_072814106.1, WP_072809102.1, WP_072814853.1